Gluconeogenesis in Citrifermentans bremense R4

Genome GCF_014218275.1 (Thermodesulfobacteriota); 5 of 6 orthologous groups present.

- PpsA, Phosphoenolpyruvate synthase/pyruvate phosphate dikinase (COG0574; EC 2.7.9.1;EC 2.7.9.2): GEOBRER4_RS03305 (WP_185244219.1, 914 aa)
  pyruvate + phosphate + ATP = phosphoenolpyruvate + AMP + diphosphate + H(+); pyruvate + ATP + H2O = phosphoenolpyruvate + AMP + phosphate + 2 H(+)
- PckA, Phosphoenolpyruvate carboxykinase, ATP-dependent (COG1866; EC 4.1.1.49): GEOBRER4_RS03750 (WP_185244284.1, 529 aa)
  oxaloacetate + ATP = phosphoenolpyruvate + ADP + CO2
- PckG, Phosphoenolpyruvate carboxykinase, GTP-dependent (COG1274; EC 4.1.1.32): GEOBRER4_RS03755 (WP_185244285.1, 647 aa)
  oxaloacetate + GTP = phosphoenolpyruvate + GDP + CO2
- Fbp, Fructose-1,6-bisphosphatase (COG0158; EC 3.1.3.11): GEOBRER4_RS11430 (WP_085812491.1, 326 aa)
  beta-D-fructose 1,6-bisphosphate + H2O = beta-D-fructose 6-phosphate + phosphate
- SuhB, Archaeal fructose-1,6-bisphosphatase (COG0483; EC 3.1.3.11): GEOBRER4_RS13330 (WP_185242713.1, 266 aa)
  beta-D-fructose 1,6-bisphosphate + H2O = beta-D-fructose 6-phosphate + phosphate
Not found in this genome: FbpC (COG3855)
